Valine, leucine, and isoleucine metabolism in Pedobacter psychrophilus CCM 8644
Subsystem of EMBL GEMs Pedobacter psychrophilus CCM 8644, a genome-scale metabolic model of Pedobacter psychrophilus CCM 8644. It holds 19 reactions and 15 genes.
The model file names no subsystems; reactions are grouped by the subsystem or pathway that their identifiers have in BiGG, VMH, KEGG or MetaCyc, so a group may be only a fragment of its pathway.

reaction | equation | compartment | EC | gene rule | PMID
3-hydroxyisobutyryl-CoA hydrolase | H2O + (S)-3-Hydroxyisobutyryl-CoA => CoA + H+ + 3-Hydroxy-2-methylpropanoate | cytosol | 3.1.2.4 | - | -
2-aceto-2-hydroxybutanoate synthase | 2-Oxobutanoate + H+ + Pyruvate => (S)-2-Aceto-2-hydroxybutanoate + CO2 | cytosol | 2.2.1.6 | WP_068821651.1 and WP_068821652.1 | -
Ketol-acid reductoisomerase (2-Acetolactate) | (S)-2-Aceto-2-hydroxybutanoate + H+ + NADPH <=> (R)-2,3-Dihydroxy-3-methylpentanoate + NADP+ | cytosol | 1.1.1.86 | WP_068821650.1 | -
Dihydroxy-acid dehydratase (2,3-dihydroxy-3-methylpentanoate) | (R)-2,3-Dihydroxy-3-methylpentanoate => (S)-3-Methyl-2-oxopentanoate + H2O | cytosol | 4.2.1.9 | WP_068821653.1 | -
Isoleucine transaminase | 2-Oxoglutarate + L-Isoleucine <=> (S)-3-Methyl-2-oxopentanoate + L-Glutamate | cytosol | 2.6.1.42 | WP_068821654.1 or WP_068823268.1 | -
Leucine transaminase | 2-Oxoglutarate + L-Leucine <=> 4-Methyl-2-oxopentanoate + L-Glutamate | cytosol | 2.6.1.67 | WP_068821654.1 or WP_068823268.1 | -
Leucine transaminase (irreversible) | 4-Methyl-2-oxopentanoate + L-Glutamate => 2-Oxoglutarate + L-Leucine | cytosol | 2.6.1.67 | WP_068821654.1 | -
Valine transaminase | 2-Oxoglutarate + L-Valine <=> 3-Methyl-2-oxobutanoate + L-Glutamate | cytosol | 2.6.1.6 | WP_068821654.1 or WP_068823268.1 | -
2-isopropylmalate synthase | 3-Methyl-2-oxobutanoate + Acetyl-CoA + H2O => 3-Carboxy-3-hydroxy-4-methylpentanoate + CoA + H+ | cytosol | 2.3.3.13 | WP_068821646.1 or WP_068821648.1 | -
2-isopropylmalate hydratase | 2-Isopropylmaleate + H2O <=> 3-Carboxy-3-hydroxy-4-methylpentanoate | cytosol | 4.2.1.33 | WP_068822098.1 or (WP_068821647.1 and WP_068822098.1) | -
Valine dehydrogenase | H2O + NAD+ + L-Valine <=> 3-Methyl-2-oxobutanoate + H+ + NADH + Ammonium | cytosol | 1.4.1.23, 1.4.1.9 | WP_068821228.1 | -
L leucine dehydrogenase | H2O + L-Leucine + NAD+ <=> 4-Methyl-2-oxopentanoate + H+ + NADH + Ammonium | cytosol | 1.4.1.9 | WP_068821228.1 | -
Acetolactate synthase | H+ + 2 Pyruvate => (S)-2-Acetolactate + CO2 | cytosol | 2.2.1.6 | WP_068822955.1 or (WP_068821651.1 and WP_068821652.1) | -
Ketol-acid reductoisomerase (2,3-dihydroxy-3-methylbutanoate) | (R)-2,3-Dihydroxy-3-methylbutanoate + NADP+ <=> (S)-2-Acetolactate + H+ + NADPH | cytosol | 1.1.1.86 | WP_068821650.1 | -
Acyl CoA dehydrogenase  isobutyryl CoA | O2 + 2 Isobutyryl-CoA => 2 H2O + 2 2-Methylprop-2-enoyl-CoA | cytosol | 1.3.99.2 | WP_068820627.1 or WP_068821929.1 | -
Dihydroxy-acid dehydratase (2,3-dihydroxy-3-methylbutanoate) | (R)-2,3-Dihydroxy-3-methylbutanoate => 3-Methyl-2-oxobutanoate + H2O | cytosol | 4.2.1.9 | WP_068821653.1 | -
3-isopropylmalate dehydrogenase | 3-Carboxy-2-hydroxy-4-methylpentanoate + NAD+ => 3-Carboxy-4-methyl-2-oxopentanoate + H+ + NADH | cytosol | 1.1.1.85 | WP_068821645.1 | -
2-Oxo-4-methyl-3-carboxypentanoate decarboxylation | 3-Carboxy-4-methyl-2-oxopentanoate + H+ => 4-Methyl-2-oxopentanoate + CO2 | cytosol | 1.1.1.85 | none (spontaneous) | -
3-isopropylmalate dehydratase | 3-Carboxy-2-hydroxy-4-methylpentanoate <=> 2-Isopropylmaleate + H2O | cytosol | 4.2.1.33 | WP_068822098.1 or (WP_068821647.1 and WP_068822098.1) | -

Genes: WP_068821651.1, WP_068821652.1, WP_068822955.1, WP_068820627.1, WP_068821929.1, WP_068821653.1, WP_068821654.1, WP_068823268.1, WP_068821645.1, WP_068822098.1, WP_068821647.1, WP_068821646.1, WP_068821648.1, WP_068821650.1, WP_068821228.1